# ABC transporters - Sardina pilchardus (sardine)
KEGG pathway spil02010
Organism: Sardina pilchardus (sardine) (Eukaryotes > Animals > Fishes > other Teleostei)
The steps and any description are KEGG's general ones. This genome's genes are matched to them by orthology.
Class: Environmental Information Processing > Membrane transport

## Genes
- cftr (134093882): cystic fibrosis transmembrane conductance regulator [K05031; EC 5.6.1.6]
- abcc8 (134094540): ATP-binding cassette subfamily C (CFTR/MRP) member 8 [K05032]
- 134095452: ATP-binding cassette subfamily C (CFTR/MRP) member 8 [K05032]
- abcc9 (134062261): ATP-binding cassette subfamily C (CFTR/MRP) member 9 [K05033]
- abca7 (134058303): ATP-binding cassette, subfamily A (ABC1), member 1 [K05641]
- 134060563: ATP-binding cassette, subfamily A (ABC1), member 1 [K05641]
- abca1a (134068717): ATP-binding cassette, subfamily A (ABC1), member 1 [K05641]
- 134095338: ATP-binding cassette, subfamily A (ABC1), member 1 [K05641]
- abca2 (134088604): ATP-binding cassette, subfamily A (ABC1), member 2 [K05642]
- abca3b (134076362): ATP-binding cassette, subfamily A (ABC1), member 3 [K05643]
- abca4a (134066151): ATP-binding cassette, subfamily A (ABC1), member 4 [K05644]
- 134102711: ATP-binding cassette, subfamily A (ABC1), member 4 [K05644]
- abca12 (134078120): ATP-binding cassette, subfamily A (ABC1), member 12 [K05646]
- abca5 (134070435): ATP-binding cassette, subfamily A (ABC1), member 5 [K05648]
- tap1 (134082791): ATP-binding cassette, subfamily B (MDR/TAP), member 2 [K05653; EC 7.4.2.14]
- tap2t (134070221): ATP-binding cassette, subfamily B (MDR/TAP), member 3 [K05654; EC 7.4.2.14]
- tap2a (134072869): ATP-binding cassette, subfamily B (MDR/TAP), member 3 [K05654; EC 7.4.2.14]
- abcb8 (134070830): ATP-binding cassette, subfamily B (MDR/TAP), member 8 [K05655]
- abcb10 (134063793): ATP-binding cassette, subfamily B (MDR/TAP), member 10 [K05657]
- 134072867: ATP-binding cassette, subfamily B (MDR/TAP), member 10 [K05657]
- abcb4 (134082997): (RefSeq) ATP-binding cassette, sub-family B (MDR/TAP), member 4 [K05658; EC 7.6.2.2]
- abcb6a (134070913): ATP-binding cassette, subfamily B (MDR/TAP), member 6 [K05661]
- abcb6b (134078863): ATP-binding cassette, subfamily B (MDR/TAP), member 6 [K05661]
- abcb7 (134069163): ATP-binding cassette, subfamily B (MDR/TAP), member 7 [K05662]
- abcb11b (134071652): ATP-binding cassette, subfamily B (MDR/TAP), member 11 [K05664]
- abcb11a (134078217): ATP-binding cassette, subfamily B (MDR/TAP), member 11 [K05664]
- abcc6b.2 (134077221): ATP-binding cassette, subfamily C (CFTR/MRP), member 1 [K05665; EC 7.6.2.3]
- abcc1 (134077223): ATP-binding cassette, subfamily C (CFTR/MRP), member 1 [K05665; EC 7.6.2.3]
- abcc6a (134080064): ATP-binding cassette, subfamily C (CFTR/MRP), member 1 [K05665; EC 7.6.2.3]
- abcc2 (134063480): ATP-binding cassette, subfamily C (CFTR/MRP), member 2 [K05666]
- abcc3 (134070043): ATP-binding cassette, subfamily C (CFTR/MRP), member 3 [K05667]
- wu:fb13g09 (134068703): ATP-binding cassette, subfamily C (CFTR/MRP), member 5 [K05668]
- abcc5 (134099031): ATP-binding cassette, subfamily C (CFTR/MRP), member 5 [K05668]
- abcc13 (134066495): ATP-binding cassette, subfamily C (CFTR/MRP), member 13 [K05670]
- 134070528: ATP-binding cassette sub-family C member 12-like [K05672]
- 134089405: ATP-binding cassette sub-family C member 12-like [K05672]
- abcc4 (134070927): ATP-binding cassette, subfamily C (CFTR/MRP), member 4 [K05673]
- 134078579: ATP-binding cassette, subfamily C (CFTR/MRP), member 4 [K05673]
- abcc10 (134090567): ATP-binding cassette, subfamily C (CFTR/MRP), member 10 [K05674]
- abcd1 (134087714): ATP-binding cassette, subfamily D (ALD), member 1 [K05675; EC 7.6.2.4]
- abcd2 (134061799): ATP-binding cassette, subfamily D (ALD), member 2 [K05676; EC 7.6.2.4]
- abcd3a (134065703): ATP-binding cassette, subfamily D (ALD), member 3 [K05677; EC 7.6.2.4]
- 134102486: ATP-binding cassette, subfamily D (ALD), member 3 [K05677; EC 7.6.2.4]
- abcd4 (134070649): ATP-binding cassette, subfamily D (ALD), member 4 [K05678; EC 7.6.2.8]
- abcg1 (134099541): ATP-binding cassette, subfamily G (WHITE), member 1 [K05679]
- abcg4a (134080057): ATP-binding cassette, subfamily G (WHITE), member 4 [K05680]
- 134059693: broad substrate specificity ATP-binding cassette transporter ABCG2-like [K05681]
- abcg2b (134080481): (RefSeq) broad substrate specificity ATP-binding cassette transporter ABCG2b isoform X1 [K05681]
- abcg2d (134101704): (RefSeq) broad substrate specificity ATP-binding cassette transporter ABCG2d [K05681]
- abcg5 (134064089): ATP-binding cassette, subfamily G (WHITE), member 5 (sterolin 1) [K05683]
- abcg8 (134064088): ATP-binding cassette, subfamily G (WHITE), member 8 (sterolin 2) [K05684]
